Cysteine Metabolism in Mycobacterium europaeum CSUR P1344
Subsystem of EMBL GEMs Mycobacterium europaeum CSUR P1344, a genome-scale metabolic model of Mycobacterium europaeum CSUR P1344. It holds 8 reactions and 18 genes.
The model file names no subsystems; reactions are grouped by the subsystem or pathway that their identifiers have in BiGG, VMH, KEGG or MetaCyc, so a group may be only a fragment of its pathway.

1. Alanyl aminopeptidase (cys-gly) (AMPTASECG), EC 3.4.13.18
   Cys-Gly + H2O => L-Cysteine + Glycine  (cytosol)
   Genes: WP_090420744.1 or WP_090422347.1

2. Sulfate adenyltransferase (SADT2), EC 2.7.7.4
   ATP + GTP + H2O + Sulfate => Adenosine 5'-phosphosulfate + GDP + Phosphate + Diphosphate  (cytosol)
   Genes: WP_067921884.1 or (WP_090421011.1 and WP_090421014.1)

3. Adenylyl-sulfate kinase (ADSK), EC 2.7.1.25
   Adenosine 5'-phosphosulfate + ATP => ADP + H+ + 3'-Phosphoadenylyl sulfate  (cytosol)
   Genes: WP_085239658.1 or WP_085240368.1 or (WP_090421011.1 and WP_090421014.1)

4. Phosphoadenylyl-sulfate reductase (thioredoxin) (PAPSR), EC 1.8.4.8
   3'-Phosphoadenylyl sulfate + Reduced thioredoxin => 2 H+ + Adenosine 3',5'-bisphosphate + Sulfite + Oxidized thioredoxin  (cytosol)
   Genes: WP_085239314.1 or WP_085239609.1 or WP_085240287.1

5. 3',5'-bisphosphate nucleotidase (BPNT), EC 3.1.3.7
   H2O + Adenosine 3',5'-bisphosphate => AMP + Phosphate  (cytosol)
   Genes: WP_085239804.1 or WP_090422460.1 or WP_090422912.1

6. Phosphoadenylyl-sulfate reductase (glutaredoxin) (PAPSR2), EC 1.8.4.8
   Glutaredoxin (reduced) + 3'-Phosphoadenylyl sulfate => Glutaredoxin (oxidized) + 2 H+ + Adenosine 3',5'-bisphosphate + Sulfite  (cytosol)
   Genes: WP_090422836.1

7. Serine O-acetyltransferase (SERAT), EC 2.3.1.30
   Acetyl-CoA + L-Serine <=> O-Acetyl-L-serine + CoA  (cytosol)
   Genes: WP_055405537.1 or WP_085240338.1

8. Cysteine synthase (CYSS), EC 2.5.1.65
   O-Acetyl-L-serine + Hydrogen sulfide => Acetate + L-Cysteine + H+  (cytosol)
   Genes: WP_085240339.1 or WP_090421341.1

Genes: WP_085239658.1, WP_085240368.1, WP_090421011.1, WP_090421014.1, WP_090420744.1, WP_090422347.1, WP_085239804.1, WP_090422460.1, WP_090422912.1, WP_085240339.1, WP_090421341.1, WP_085239314.1, WP_085239609.1, WP_085240287.1, WP_090422836.1, WP_067921884.1, WP_055405537.1, WP_085240338.1